Organism: Malus domestica
Source: MapMan bin assignment (PLAZA 5.0)

Genes assigned to this bin (1):
- MD11G1124700

MapMan bin: Lipid metabolism > lipid trafficking > fatty acid transporter (ABCA)
Identifier: 5.8.5
Parent bin: Lipid metabolism > lipid trafficking
